iYLI647 (YeastsModels): NAD Biosynthesis
Organism: Yarrowia lipolytica CLIB122
19 reactions and 8 genes.

1. NAD kinase, EC 2.7.1.23
   ATP + Nicotinamide adenine dinucleotide -> H + Nicotinamide adenine dinucleotide phosphate + ADP  (cytoplasm)
   Genes: (YALI0E27874g) or (YALI0E17963g)

2. NAD kinase mitochondrial, EC 2.7.1.23
   Nicotinamide adenine dinucleotide + ATP -> H + ADP + Nicotinamide adenine dinucleotide phosphate  (mitochondrion)
   Genes: (YALI0E27874g) or (YALI0E17963g)

3. NAD nucleosidase, EC 3.2.2.5, 3.2.2.6, 3.5.1.-
   H2O + Nicotinamide adenine dinucleotide -> H + ADPribose + Nicotinamide  (cytoplasm)

4. nicotinamidase reversible
   H2O + Nicotinamide <-> Ammonium + Nicotinate  (cytoplasm)
   Genes: YALI0A21153g

5. NAPRTase, EC 2.4.2.11
   H + 5 Phospho alpha D ribose 1 diphosphate + Nicotinate -> Diphosphate + Nicotinate D ribonucleotide  (cytoplasm)
   Genes: YALI0B00220g

6. nicotinate nucleotide adenylyltransferase
   H + ATP + Nicotinate D ribonucleotide -> Diphosphate + Deamino_NAD  (cytoplasm)
   Genes: YALI0E25652g

7. NAD synthase nh3, EC 6.3.1.5, 6.3.5.1
   ATP + Ammonium + Deamino_NAD -> H + Nicotinamide adenine dinucleotide + AMP + Diphosphate  (cytoplasm)
   Genes: YALI0A20108g

8. NAD nucleosidase mitochondrial, EC 3.2.2.5, 3.2.2.6, 3.5.1.-
   H2O + Nicotinamide adenine dinucleotide -> H + ADPribose + Nicotinamide  (mitochondrion)

9. nicotinamidase reversible mitochondrial, EC 3.5.1.19
   H2O + Nicotinamide <-> Ammonium + Nicotinate  (mitochondrion)
   Genes: YALI0A21153g

10. NAPRTase mitochondrial, EC 2.4.2.11
   H + Nicotinate + 5 Phospho alpha D ribose 1 diphosphate -> Diphosphate + Nicotinate D ribonucleotide  (mitochondrion)
   Genes: YALI0B00220g

11. nicotinate nucleotide adenylyltransferase mitochondrial, EC 2.7.7.1, 2.7.7.18
   H + ATP + Nicotinate D ribonucleotide -> Diphosphate + Deamino_NAD  (mitochondrion)
   Genes: YALI0E25652g

12. NAD synthase nh3 mitochondrial, EC 6.3.1.5, 6.3.5.1
   ATP + Ammonium + Deamino_NAD -> H + Nicotinamide adenine dinucleotide + AMP + Diphosphate  (mitochondrion)
   Genes: YALI0A20108g

13. NADP phosphatase, EC 3.1.3.-, 3.1.3.1, 3.1.3.2
   H2O + Nicotinamide adenine dinucleotide phosphate -> Phosphate + Nicotinamide adenine dinucleotide  (cytoplasm)

14. NADP phosphatase, EC 3.1.3.-, 3.1.3.1, 3.1.3.2
   H2O + Nicotinamide adenine dinucleotide phosphate -> Nicotinamide adenine dinucleotide + Phosphate  (mitochondrion)

15. nicotinamide nucleotide adenylyltransferase mitochondrial, EC 2.7.7.1, 2.7.7.18
   H + ATP + NMN -> Nicotinamide adenine dinucleotide + Diphosphate  (mitochondrion)
   Genes: YALI0E25652g

16. nicotinate nucleotide diphosphorylase carboxylating, EC 2.4.2.19
   2 H + 5 Phospho alpha D ribose 1 diphosphate + Quinolinate -> CO2 + Diphosphate + Nicotinate D ribonucleotide  (cytoplasm)
   Genes: YALI0E07073g

17. nicotinate nucleotide diphosphorylase carboxylating mitochondrial, EC 2.4.2.19
   2 H + 5 Phospho alpha D ribose 1 diphosphate + Quinolinate -> Diphosphate + CO2 + Nicotinate D ribonucleotide  (mitochondrion)
   Genes: YALI0E07073g

18. purine nucleoside phosphorylase Adenosine mitochondrial, EC 2.4.2.1
   Phosphate + Adenosine <-> Adenine + alpha D Ribose 1 phosphate  (mitochondrion)
   Genes: YALI0F30129g

19. purine nucleoside phosphorylase Guanosine mitochondrial, EC 2.4.2.1, 2.4.2.15
   Phosphate + Guanosine <-> Guanine + alpha D Ribose 1 phosphate  (mitochondrion)
   Genes: YALI0F30129g